Citrate cycle (TCA cycle) - Leucobacter sp. HNU
KEGG pathway leuc00020
Organism: Leucobacter sp. HNU (Prokaryotes > Bacteria > Actinomycetota > Leucobacter)
The steps and any description are KEGG's general ones. This genome's genes are matched to them by orthology.
Only part of this genome's gene assignments is listed here.
Class: Metabolism > Carbohydrate metabolism

[Citrate cycle, first carbon oxidation, oxaloacetate => 2-oxoglutarate (module M00010, complete in this genome)]
1) Oxaloacetate + Acetyl-CoA <=> Citrate. Reaction R00351.
2) Citrate <=> Isocitrate. Citrate <=> cis-Aconitate + H2O (R01325, EC 4.2.1.3). Catalysed by aconitate hydratase A / 2-methylisocitrate dehydratase: acnA (AB3K78_05485). Then: Isocitrate <=> cis-Aconitate + H2O (R01900, EC 4.2.1.3). Catalysed by aconitate hydratase A / 2-methylisocitrate dehydratase: acnA. Alternatively: Citrate <=> Isocitrate (R01324, EC 4.2.1.3). Catalysed by aconitate hydratase A / 2-methylisocitrate dehydratase: acnA.
3) Isocitrate => 2-Oxoglutarate. Reaction R01899 then R00268 or R00267 or R00709.

[Further reactions]
* Enzyme N6-(dihydrolipoyl)lysine <=> Enzyme N6-(lipoyl)lysine. Enzyme N6-(dihydrolipoyl)lysine + NAD+ <=> Enzyme N6-(lipoyl)lysine + NADH + H+ (R07618, EC 1.8.1.4). Catalysed by dihydrolipoyl dehydrogenase: lpdA (AB3K78_05410).
* Succinyl-CoA <=> Succinate. ATP + Succinate + CoA <=> ADP + Orthophosphate + Succinyl-CoA (R00405, EC 6.2.1.5). Catalysed by succinyl-CoA synthetase alpha subunit: sucD (AB3K78_10380); succinyl-CoA synthetase beta subunit: sucC (AB3K78_10385).
* Succinate <=> Fumarate. Quinone + Succinate <=> Hydroquinone + Fumarate (R02164, EC 1.3.5.1). Catalysed by succinate dehydrogenase membrane anchor subunit: sdhD (AB3K78_12360).
* (S)-Malate <=> Oxaloacetate. (S)-Malate + NAD+ <=> Oxaloacetate + NADH + H+ (R00342, EC 1.1.1.37). Catalysed by malate dehydrogenase: AB3K78_09735.
* Pyruvate + Thiamin diphosphate => 2-(alpha-Hydroxyethyl)thiamine diphosphate. Pyruvate + Thiamin diphosphate <=> 2-(alpha-Hydroxyethyl)thiamine diphosphate + CO2 (R00014, EC 1.2.4.1). Catalysed by pyruvate dehydrogenase E1 component: aceE (AB3K78_06105).
* 2-(alpha-Hydroxyethyl)thiamine diphosphate + Enzyme N6-(lipoyl)lysine <=> [Dihydrolipoyllysine-residue acetyltransferase] S-acetyldihydrolipoyllysine + Thiamin diphosphate (R03270, EC 1.2.4.1). Catalysed by pyruvate dehydrogenase E1 component: aceE.

[Modules complete in this genome]
* Citrate cycle, first carbon oxidation, oxaloacetate => 2-oxoglutarate (M00010)
